Organism: Serratia odorifera DSM 4582. Proteins placed by automatic annotation (unreviewed entries).

Member: glycerol-3-phosphate dehydrogenase [NAD(P)(+)] (EC 1.1.1.94); glycerol-3-phosphate dehydrogenase (NAD(+)) (EC 1.1.1.8). Genes: gpsA (HMPREF0758_1236, D4DZ86)
  sn-glycerol 3-phosphate + NAD(+) = dihydroxyacetone phosphate + NADH + H(+) [RHEA:11092]
  sn-glycerol 3-phosphate + NADP(+) = dihydroxyacetone phosphate + NADPH + H(+) [RHEA:11096]

Pathway: glycerophospholipid metabolism (membrane lipid metabolism) in Serratia odorifera DSM 4582.
